Regulon: glysoja_009327 targets
Species: Glycine soja
Database: PlantRegMap
Method: promoter scan with the factor's binding motif, no further support

Genes with the motif in their promoter (1166):
glysoja_032843, glysoja_004017, glysoja_024824, glysoja_043313, glysoja_000564, glysoja_044733, glysoja_019859, glysoja_035375, glysoja_015539, glysoja_036490, glysoja_003733, glysoja_007124, glysoja_021523, glysoja_034223, glysoja_019874, glysoja_018081, glysoja_036555, glysoja_031193, glysoja_045514, glysoja_016261, glysoja_013797, glysoja_017243, glysoja_003493, glysoja_013481, glysoja_001055,
glysoja_038637, glysoja_028154, glysoja_016310, glysoja_035035, glysoja_029341, glysoja_047794, glysoja_024687, glysoja_006801, glysoja_026975, glysoja_032026, glysoja_021913, glysoja_031293, glysoja_000161, glysoja_040278, glysoja_041774, glysoja_017024, glysoja_045410, glysoja_031941, glysoja_022470, glysoja_025733, glysoja_044242, glysoja_018155, glysoja_037420, glysoja_027726, glysoja_011428,
glysoja_027923, glysoja_048661, glysoja_023261, glysoja_027460, glysoja_008736, glysoja_025530, glysoja_036290, glysoja_000476, glysoja_035673, glysoja_047834, glysoja_029815, glysoja_008492, glysoja_046231, glysoja_048457, glysoja_043109, glysoja_046491, glysoja_014881, glysoja_046366, glysoja_037782, glysoja_037483, glysoja_040893, glysoja_014486, glysoja_027555, glysoja_018435, glysoja_000703,
glysoja_009989, glysoja_035042, glysoja_009342, glysoja_008653, glysoja_025319, glysoja_033817, glysoja_036816, glysoja_036575, glysoja_030182, glysoja_031058, glysoja_048483, glysoja_009052, glysoja_028486, glysoja_008410, glysoja_024141, glysoja_033443, glysoja_031101, glysoja_020726, glysoja_020552, glysoja_018804, glysoja_030316, glysoja_035600, glysoja_043995, glysoja_008019, glysoja_003685,
glysoja_028989, glysoja_012950, glysoja_035214, glysoja_009800, glysoja_003596, glysoja_045048, glysoja_032999, glysoja_025505, glysoja_040085, glysoja_009316, glysoja_039416, glysoja_040617, glysoja_035462, glysoja_008182, glysoja_034042, glysoja_037491, glysoja_033662, glysoja_026300, glysoja_010766, glysoja_002903, glysoja_023181, glysoja_020099, glysoja_045536, glysoja_013145, glysoja_010487,
glysoja_048167, glysoja_021282, glysoja_036564, glysoja_023912, glysoja_020788, glysoja_032697, glysoja_019188, glysoja_041157, glysoja_030709, glysoja_026347, glysoja_024336, glysoja_031274, glysoja_018313, glysoja_037582, glysoja_036578, glysoja_034750, glysoja_016244, glysoja_032879, glysoja_023592, glysoja_022548, glysoja_043547, glysoja_034001, glysoja_012297, glysoja_050101, glysoja_027386,
glysoja_003592, glysoja_022062, glysoja_047397, glysoja_028609, glysoja_033642, glysoja_050060, glysoja_006499, glysoja_019271, glysoja_032849, glysoja_018375, glysoja_041368, glysoja_031654, glysoja_014233, glysoja_017339, glysoja_033648, glysoja_024852, glysoja_017061, glysoja_011737, glysoja_002403, glysoja_035857, glysoja_034103, glysoja_012510, glysoja_031772, glysoja_035319, glysoja_020513,
glysoja_032291, glysoja_011017, glysoja_020955, glysoja_039658, glysoja_040141, glysoja_018295, glysoja_019806, glysoja_042470, glysoja_013663, glysoja_043017, glysoja_047541, glysoja_004282, glysoja_027284, glysoja_025862, glysoja_027293, glysoja_003303, glysoja_011132, glysoja_034129, glysoja_040162, glysoja_021808, glysoja_009323, glysoja_040694, glysoja_049504, glysoja_049817, glysoja_002956,
glysoja_029045, glysoja_020035, glysoja_016562, glysoja_011266, glysoja_023601, glysoja_006128, glysoja_021457, glysoja_044059, glysoja_017877, glysoja_003202, glysoja_025353, glysoja_048596, glysoja_002988, glysoja_023432, glysoja_017938, glysoja_010813, glysoja_005006, glysoja_012302, glysoja_040732, glysoja_042534, glysoja_026288, glysoja_046477, glysoja_041404, glysoja_005312, glysoja_027507,
glysoja_033762, glysoja_009116, glysoja_043242, glysoja_003368, glysoja_049723, glysoja_000491, glysoja_012909, glysoja_042952, glysoja_015459, glysoja_018960, glysoja_019968, glysoja_005514, glysoja_018878, glysoja_031160, glysoja_002902, glysoja_014789, glysoja_043889, glysoja_039918, glysoja_010388, glysoja_041651, glysoja_003007, glysoja_012444, glysoja_029986, glysoja_002040, glysoja_011424,
glysoja_006993, glysoja_046124, glysoja_039929, glysoja_004651, glysoja_001980, glysoja_025890, glysoja_039310, glysoja_013763, glysoja_045096, glysoja_012083, glysoja_008961, glysoja_011916, glysoja_009080, glysoja_027643, glysoja_038206, glysoja_024431, glysoja_020403, glysoja_000755, glysoja_017039, glysoja_044869, glysoja_043754, glysoja_023497, glysoja_047947, glysoja_022703, glysoja_010067,
glysoja_034124, glysoja_042219, glysoja_015668, glysoja_009468, glysoja_034420, glysoja_002468, glysoja_017914, glysoja_022607, glysoja_030447, glysoja_050044, glysoja_001800, glysoja_014504, glysoja_013992, glysoja_008314, glysoja_041170, glysoja_040047, glysoja_048057, glysoja_027027, glysoja_037867, glysoja_017847, glysoja_037605, glysoja_024317, glysoja_013092, glysoja_006375, glysoja_005420,
glysoja_033891, glysoja_008872, glysoja_030476, glysoja_031812, glysoja_003838, glysoja_020635, glysoja_025483, glysoja_008460, glysoja_040148, glysoja_039741, glysoja_025373, glysoja_018582, glysoja_038159, glysoja_001717, glysoja_022032, glysoja_023069, glysoja_048271, glysoja_048388, glysoja_038300, glysoja_003684, glysoja_004143, glysoja_040847, glysoja_032508, glysoja_006575, glysoja_028845,
glysoja_020485, glysoja_015463, glysoja_007334, glysoja_022218, glysoja_034849, glysoja_007125, glysoja_022731, glysoja_011660, glysoja_015863, glysoja_042959, glysoja_028743, glysoja_021478, glysoja_035012, glysoja_011965, glysoja_042591, glysoja_018895, glysoja_034978, glysoja_004497, glysoja_002163, glysoja_024055, glysoja_038865, glysoja_014168, glysoja_023245, glysoja_031464, glysoja_027589,
glysoja_041989, glysoja_042472, glysoja_027540, glysoja_023211, glysoja_031123, glysoja_044979, glysoja_040437, glysoja_000706, glysoja_000326, glysoja_024968, glysoja_008586, glysoja_009082, glysoja_014746, glysoja_029801, glysoja_000716, glysoja_019177, glysoja_010816, glysoja_000645, glysoja_012149, glysoja_013650, glysoja_015793, glysoja_035131, glysoja_022064, glysoja_000115, glysoja_007100,
glysoja_011863, glysoja_030841, glysoja_003717, glysoja_003597, glysoja_009350, glysoja_012646, glysoja_009771, glysoja_017509, glysoja_007234, glysoja_035820, glysoja_009441, glysoja_003197, glysoja_017716, glysoja_007009, glysoja_008352, glysoja_042088, glysoja_015991, glysoja_044940, glysoja_028988, glysoja_045454, glysoja_028038, glysoja_042944, glysoja_026475, glysoja_033842, glysoja_030689,
glysoja_026148, glysoja_014323, glysoja_037116, glysoja_024572, glysoja_035891, glysoja_005659, glysoja_009872, glysoja_043249, glysoja_017896, glysoja_029500, glysoja_007195, glysoja_046725, glysoja_028780, glysoja_041506, glysoja_034756, glysoja_029672, glysoja_021771, glysoja_038950, glysoja_018376, glysoja_011229, glysoja_005730, glysoja_027415, glysoja_043502, glysoja_035337, glysoja_017416,
glysoja_034528, glysoja_043374, glysoja_041365, glysoja_045105, glysoja_036266, glysoja_013814, glysoja_035551, glysoja_047117, glysoja_014377, glysoja_007417, glysoja_047156, glysoja_041120, glysoja_029104, glysoja_022794, glysoja_043727, glysoja_019649, glysoja_031273, glysoja_046483, glysoja_030383, glysoja_019328, glysoja_040314, glysoja_045497, glysoja_024736, glysoja_040223, glysoja_000988,
glysoja_002751, glysoja_029830, glysoja_041300, glysoja_010839, glysoja_008825, glysoja_003410, glysoja_030907, glysoja_009443, glysoja_018174, glysoja_017033, glysoja_044672, glysoja_014895, glysoja_040329, glysoja_024686, glysoja_045066, glysoja_036801, glysoja_011429, glysoja_030152, glysoja_036245, glysoja_018817, glysoja_007779, glysoja_022320, glysoja_037911, glysoja_030866, glysoja_003548,
glysoja_027269, glysoja_010389, glysoja_010232, glysoja_027061, glysoja_043828, glysoja_032442, glysoja_030376, glysoja_026264, glysoja_031954, glysoja_026961, glysoja_011389, glysoja_050036, glysoja_036740, glysoja_016279, glysoja_016956, glysoja_021602, glysoja_014423, glysoja_007458, glysoja_025728, glysoja_025617, glysoja_009600, glysoja_015205, glysoja_031066, glysoja_014548, glysoja_040801,
glysoja_012701, glysoja_002330, glysoja_025556, glysoja_050092, glysoja_011855, glysoja_009028, glysoja_017604, glysoja_038050, glysoja_037020, glysoja_032065, glysoja_015101, glysoja_020435, glysoja_033126, glysoja_019940, glysoja_044259, glysoja_029698, glysoja_005916, glysoja_013983, glysoja_028478, glysoja_018896, glysoja_026504, glysoja_034745, glysoja_008421, glysoja_048738, glysoja_037653,
glysoja_045655, glysoja_046983, glysoja_005380, glysoja_000363, glysoja_011717, glysoja_008910, glysoja_031569, glysoja_033695, glysoja_005481, glysoja_013041, glysoja_016934, glysoja_011196, glysoja_001069, glysoja_039666, glysoja_019739, glysoja_010380, glysoja_003168, glysoja_017184, glysoja_043768, glysoja_012915, glysoja_046721, glysoja_033208, glysoja_002228, glysoja_034812, glysoja_012166,
glysoja_037160, glysoja_026458, glysoja_022617, glysoja_007303, glysoja_033785, glysoja_047151, glysoja_011866, glysoja_048985, glysoja_003523, glysoja_011020, glysoja_012900, glysoja_042098, glysoja_045076, glysoja_042519, glysoja_040031, glysoja_044334, glysoja_015868, glysoja_019617, glysoja_014121, glysoja_041004, glysoja_030782, glysoja_010689, glysoja_036277, glysoja_045202, glysoja_024880,
glysoja_027820, glysoja_035479, glysoja_000144, glysoja_042594, glysoja_007766, glysoja_015474, glysoja_028718, glysoja_044249, glysoja_032170, glysoja_009854, glysoja_036624, glysoja_002554, glysoja_024070, glysoja_032932, glysoja_000838, glysoja_036562, glysoja_009725, glysoja_032722, glysoja_000598, glysoja_023706, glysoja_015899, glysoja_034126, glysoja_003722, glysoja_034656, glysoja_033605,
glysoja_045502, glysoja_036903, glysoja_020870, glysoja_021942, glysoja_021207, glysoja_042965, glysoja_017248, glysoja_004434, glysoja_001346, glysoja_011695, glysoja_016939, glysoja_044969, glysoja_018983, glysoja_040130, glysoja_012658, glysoja_046626, glysoja_025974, glysoja_006266, glysoja_038548, glysoja_045145, glysoja_028139, glysoja_017846, glysoja_017857, glysoja_044199, glysoja_039395,
glysoja_018363, glysoja_014547, glysoja_000840, glysoja_020322, glysoja_028663, glysoja_005932, glysoja_006057, glysoja_006879, glysoja_009591, glysoja_038600, glysoja_005070, glysoja_038692, glysoja_045675, glysoja_021534, glysoja_004419, glysoja_011763, glysoja_042805, glysoja_000887, glysoja_004336, glysoja_001405, glysoja_017358, glysoja_028174, glysoja_004224, glysoja_004913, glysoja_030005,
glysoja_019641, glysoja_030162, glysoja_013638, glysoja_038469, glysoja_045018, glysoja_003879, glysoja_024028, glysoja_031514, glysoja_024184, glysoja_011608, glysoja_043679, glysoja_025990, glysoja_045312, glysoja_046432, glysoja_022206, glysoja_004859, glysoja_018924, glysoja_026918, glysoja_002825, glysoja_014583, glysoja_031811, glysoja_043055, glysoja_015114, glysoja_028508, glysoja_006168,
glysoja_024605, glysoja_028760, glysoja_046634, glysoja_015290, glysoja_023968, glysoja_048757, glysoja_014402, glysoja_024921, glysoja_027298, glysoja_021284, glysoja_033503, glysoja_011736, glysoja_011369, glysoja_021849, glysoja_029640, glysoja_028744, glysoja_006295, glysoja_028487, glysoja_038750, glysoja_015073, glysoja_023500, glysoja_008703, glysoja_027247, glysoja_032732, glysoja_027268,
glysoja_001609, glysoja_039966, glysoja_011982, glysoja_002979, glysoja_021883, glysoja_046741, glysoja_007000, glysoja_020137, glysoja_010030, glysoja_050110, glysoja_043564, glysoja_018099, glysoja_033923, glysoja_017340, glysoja_048692, glysoja_016760, glysoja_042868, glysoja_008437, glysoja_031799, glysoja_029142, glysoja_015647, glysoja_035159, glysoja_043742, glysoja_001815, glysoja_043104,
glysoja_030641, glysoja_004511, glysoja_001149, glysoja_041017, glysoja_048319, glysoja_036004, glysoja_006281, glysoja_006496, glysoja_045213, glysoja_032393, glysoja_039163, glysoja_040291, glysoja_023456, glysoja_020075, glysoja_024419, glysoja_041700, glysoja_021932, glysoja_042660, glysoja_004817, glysoja_036989, glysoja_040957, glysoja_043817, glysoja_044201, glysoja_049873, glysoja_042168,
glysoja_021879, glysoja_002046, glysoja_042622, glysoja_012484, glysoja_002666, glysoja_024949, glysoja_036859, glysoja_043632, glysoja_012379, glysoja_049694, glysoja_023839, glysoja_004827, glysoja_015789, glysoja_023629, glysoja_027181, glysoja_040474, glysoja_049298, glysoja_017331, glysoja_003127, glysoja_026892, glysoja_002789, glysoja_011661, glysoja_038496, glysoja_047181, glysoja_008682,
glysoja_022957, glysoja_026369, glysoja_010543, glysoja_045668, glysoja_044240, glysoja_024380, glysoja_009952, glysoja_049017, glysoja_026028, glysoja_015348, glysoja_046423, glysoja_010782, glysoja_034123, glysoja_045880, glysoja_020706, glysoja_030116, glysoja_014397, glysoja_011395, glysoja_031757, glysoja_004537, glysoja_033774, glysoja_046911, glysoja_020855, glysoja_016296, glysoja_011350,
glysoja_033360, glysoja_014974, glysoja_010862, glysoja_023452, glysoja_016241, glysoja_032089, glysoja_023277, glysoja_013585, glysoja_000298, glysoja_027841, glysoja_015947, glysoja_041306, glysoja_021341, glysoja_019777, glysoja_011504, glysoja_015666, glysoja_039189, glysoja_036968, glysoja_002162, glysoja_004681, glysoja_030232, glysoja_025519, glysoja_006442, glysoja_031380, glysoja_023311,
glysoja_004667, glysoja_002415, glysoja_000839, glysoja_029378, glysoja_007203, glysoja_002320, glysoja_017888, glysoja_008848, glysoja_031244, glysoja_003940, glysoja_020233, glysoja_019744, glysoja_045232, glysoja_021115, glysoja_037973, glysoja_028515, glysoja_036823, glysoja_010506, glysoja_004982, glysoja_019882, glysoja_003515, glysoja_015303, glysoja_044108, glysoja_001065, glysoja_048883,
glysoja_015920, glysoja_005031, glysoja_027525, glysoja_036096, glysoja_013695, glysoja_019851, glysoja_022410, glysoja_035963, glysoja_038077, glysoja_035776, glysoja_034108, glysoja_042176, glysoja_050189, glysoja_030168, glysoja_005127, glysoja_045618, glysoja_006792, glysoja_043595, glysoja_042416, glysoja_014224, glysoja_026426, glysoja_023023, glysoja_019923, glysoja_021066, glysoja_014988,
glysoja_002898, glysoja_005244, glysoja_013266, glysoja_040718, glysoja_047283, glysoja_033726, glysoja_033739, glysoja_005607, glysoja_044102, glysoja_037862, glysoja_040902, glysoja_020598, glysoja_036693, glysoja_045602, glysoja_042986, glysoja_035117, glysoja_027582, glysoja_032991, glysoja_014186, glysoja_019101, glysoja_038687, glysoja_029351, glysoja_000844, glysoja_003708, glysoja_007820,
glysoja_044689, glysoja_031030, glysoja_009097, glysoja_030817, glysoja_009806, glysoja_011201, glysoja_022720, glysoja_012882, glysoja_014979, glysoja_001404, glysoja_040408, glysoja_045326, glysoja_025037, glysoja_047361, glysoja_008953, glysoja_044002, glysoja_037933, glysoja_027317, glysoja_047858, glysoja_007367, glysoja_005800, glysoja_036278, glysoja_006563, glysoja_008248, glysoja_021524,
glysoja_039122, glysoja_044868, glysoja_028571, glysoja_005637, glysoja_032689, glysoja_000381, glysoja_035276, glysoja_000168, glysoja_029647, glysoja_018344, glysoja_007209, glysoja_042246, glysoja_009190, glysoja_022776, glysoja_030335, glysoja_018242, glysoja_010201, glysoja_047727, glysoja_027598, glysoja_025602, glysoja_029244, glysoja_006218, glysoja_040265, glysoja_033137, glysoja_047452,
glysoja_040284, glysoja_041541, glysoja_037078, glysoja_044885, glysoja_023984, glysoja_005150, glysoja_038184, glysoja_023804, glysoja_004464, glysoja_025212, glysoja_016499, glysoja_008737, glysoja_011144, glysoja_008080, glysoja_015032, glysoja_042999, glysoja_044057, glysoja_031124, glysoja_036596, glysoja_011272, glysoja_017866, glysoja_030502, glysoja_005884, glysoja_020004, glysoja_049958,
glysoja_036224, glysoja_035417, glysoja_039450, glysoja_026165, glysoja_039094, glysoja_046095, glysoja_039236, glysoja_021039, glysoja_019725, glysoja_043155, glysoja_048984, glysoja_006175, glysoja_013067, glysoja_029752, glysoja_015412, glysoja_005839, glysoja_018937, glysoja_027978, glysoja_037019, glysoja_021777, glysoja_007879, glysoja_033341, glysoja_044036, glysoja_045075, glysoja_000020,
glysoja_016791, glysoja_027496, glysoja_001883, glysoja_031635, glysoja_030216, glysoja_041746, glysoja_007150, glysoja_040113, glysoja_005835, glysoja_035808, glysoja_046646, glysoja_036197, glysoja_007497, glysoja_001286, glysoja_007971, glysoja_041249, glysoja_045815, glysoja_015702, glysoja_000910, glysoja_044964, glysoja_046262, glysoja_035538, glysoja_006782, glysoja_037947, glysoja_003087,
glysoja_034215, glysoja_037999, glysoja_018392, glysoja_039843, glysoja_017756, glysoja_007178, glysoja_022319, glysoja_000459, glysoja_010348, glysoja_018054, glysoja_021453, glysoja_025970, glysoja_048318, glysoja_035165, glysoja_020150, glysoja_015098, glysoja_038526, glysoja_026539, glysoja_022387, glysoja_021686, glysoja_040584, glysoja_011990, glysoja_026231, glysoja_001338, glysoja_032981,
glysoja_048861, glysoja_028555, glysoja_015832, glysoja_022559, glysoja_027807, glysoja_000829, glysoja_020053, glysoja_023341, glysoja_045531, glysoja_001461, glysoja_021968, glysoja_015139, glysoja_023534, glysoja_015654, glysoja_043726, glysoja_023320, glysoja_002032, glysoja_016101, glysoja_006255, glysoja_016950, glysoja_046545, glysoja_043689, glysoja_028779, glysoja_012857, glysoja_019598,
glysoja_009198, glysoja_013930, glysoja_048272, glysoja_029495, glysoja_030793, glysoja_023803, glysoja_047158, glysoja_020657, glysoja_017622, glysoja_002821, glysoja_042553, glysoja_019991, glysoja_038558, glysoja_001665, glysoja_009596, glysoja_025042, glysoja_004044, glysoja_003196, glysoja_044601, glysoja_003802, glysoja_038807, glysoja_030829, glysoja_029027, glysoja_036999, glysoja_018046,
glysoja_040429, glysoja_010504, glysoja_045654, glysoja_021363, glysoja_041334, glysoja_009959, glysoja_015039, glysoja_037083, glysoja_018992, glysoja_003182, glysoja_026689, glysoja_012635, glysoja_019095, glysoja_048834, glysoja_036824, glysoja_022318, glysoja_041882, glysoja_036741, glysoja_018635, glysoja_004754, glysoja_039947, glysoja_021427, glysoja_035197, glysoja_022819, glysoja_031426,
glysoja_001803, glysoja_016103, glysoja_017947, glysoja_035613, glysoja_024369, glysoja_034602, glysoja_012734, glysoja_039354, glysoja_015893, glysoja_025739, glysoja_003948, glysoja_030783, glysoja_031248, glysoja_026990, glysoja_036094, glysoja_038921, glysoja_042747, glysoja_033429, glysoja_011528, glysoja_028548, glysoja_000962, glysoja_031777, glysoja_004864, glysoja_036838, glysoja_013524,
glysoja_050302, glysoja_022917, glysoja_041975, glysoja_047507, glysoja_047604, glysoja_019228, glysoja_035550, glysoja_035387, glysoja_014076, glysoja_050304, glysoja_018366, glysoja_007120, glysoja_033261, glysoja_012082, glysoja_006112, glysoja_015046
